L-alanine degradation via transaminase pathway in Casuarius casuarius

Class: Amino-acid degradation. Proteins placed by automatic annotation (unreviewed entries).

Sub-pathway: pyruvate from L-alanine
Step 1 of 1: alanine transaminase (EC 2.6.1.2). Genes: Gpt2 (CASCAS_R06873, A0A7K8N814)
  L-alanine + 2-oxoglutarate = pyruvate + L-glutamate [RHEA:19453]
